External stimuli response > light > red/far red light > transcriptional regulator (PIF)
Elaeis guineensis, MapMan bin assignment (PLAZA 5.0)

Identifier: 26.1.1.7
Parent bin: External stimuli response > light > red/far red light

Genes assigned to this bin (7):
- p5.00_sc00010_p0009
- p5.00_sc00017_p0265
- p5.00_sc00060_p0113
- p5.00_sc00076_p0114
- p5.00_sc00079_p0020
- p5.00_sc00148_p0034
- p5.00_sc00208_p0012
